DTTP biosynthesis in Varroa destructor

Class: Pyrimidine metabolism. Proteins placed by automatic annotation (unreviewed entries).

Member: thymidylate synthase (EC 2.1.1.45). Genes: LOC111247378 (A0A7M7JLR1)
  dUMP + (6R)-5,10-methylene-5,6,7,8-tetrahydrofolate = 7,8-dihydrofolate + dTMP [RHEA:12104]
Other members. Genes: LOC111247378 (A0A7M7JME2)
